Organism: Solilutibacter pythonis. Proteins placed by automatic annotation (unreviewed entries).

Sub-pathway: CMP-3-deoxy-D-manno-octulosonate from 3-deoxy-D-manno-octulosonate and CTP
Step 1 of 1: 3-deoxy-manno-octulosonate cytidylyltransferase (EC 2.7.7.38). Genes: kdsB (EBB59_00940, A0A3M2HYS7)
  3-deoxy-alpha-D-manno-oct-2-ulosonate + CTP = CMP-3-deoxy-beta-D-manno-octulosonate + diphosphate [RHEA:23448]

Pathway: CMP-3-deoxy-D-manno-octulosonate biosynthesis (nucleotide-sugar biosynthesis) in Solilutibacter pythonis.
